IMP biosynthesis via de novo pathway in Saimiri boliviensis boliviensis

Class: Purine metabolism. Proteins placed by automatic annotation (unreviewed entries).

Sub-pathway: 5-amino-1-(5-phospho-D-ribosyl)imidazole from N(2)-formyl-N(1)-(5-phospho-D-ribosyl)glycinamide
Step 2 of 2: phosphoribosylformylglycinamidine cyclo-ligase (EC 6.3.3.1); phosphoribosylamine--glycine ligase (EC 6.3.4.13); phosphoribosylglycinamide formyltransferase 1 (EC 2.1.2.2). Genes: ENSSBOG00000027956.1 (A0A2K6TT98)
  2-formamido-N(1)-(5-O-phospho-beta-D-ribosyl)acetamidine + ATP = 5-amino-1-(5-phospho-beta-D-ribosyl)imidazole + ADP + phosphate + H(+) [RHEA:23032]
  5-phospho-beta-D-ribosylamine + glycine + ATP = N(1)-(5-phospho-beta-D-ribosyl)glycinamide + ADP + phosphate + H(+) [RHEA:17453]
  N(1)-(5-phospho-beta-D-ribosyl)glycinamide + (6R)-10-formyltetrahydrofolate = N(2)-formyl-N(1)-(5-phospho-beta-D-ribosyl)glycinamide + (6S)-5,6,7,8-tetrahydrofolate + H(+) [RHEA:15053]

Sub-pathway: 5-amino-1-(5-phospho-D-ribosyl)imidazole-4-carboxamide from 5-amino-1-(5-phospho-D-ribosyl)imidazole-4-carboxylate
Step 1 of 2: phosphoribosylaminoimidazolesuccinocarboxamide synthase (EC 6.3.2.6); phosphoribosylaminoimidazole carboxylase (EC 4.1.1.21). Genes: ENSSBOG00000024834.1 (A0A2K6T9U4)
  5-amino-1-(5-phospho-D-ribosyl)imidazole-4-carboxylate + L-aspartate + ATP = (2S)-2-[5-amino-1-(5-phospho-beta-D-ribosyl)imidazole-4-carboxamido]succinate + ADP + phosphate + 2 H(+) [RHEA:22628]
  5-amino-1-(5-phospho-D-ribosyl)imidazole-4-carboxylate + H(+) = 5-amino-1-(5-phospho-beta-D-ribosyl)imidazole + CO2 [RHEA:10792]
Step 2 of 2: adenylosuccinate lyase (EC 4.3.2.2). Genes: ENSSBOG00000030059.1 (A0A2K6U6G4)
  N(6)-(1,2-dicarboxyethyl)-AMP = fumarate + AMP [RHEA:16853]
  (2S)-2-[5-amino-1-(5-phospho-beta-D-ribosyl)imidazole-4-carboxamido]succinate = 5-amino-1-(5-phospho-beta-D-ribosyl)imidazole-4-carboxamide + fumarate [RHEA:23920]
Step 2 of 2: adenylosuccinate lyase (EC 4.3.2.2). Genes: ENSSBOG00000030059.1 (A0A2K6U6F4)
  (2S)-2-[5-amino-1-(5-phospho-beta-D-ribosyl)imidazole-4-carboxamido]succinate = 5-amino-1-(5-phospho-beta-D-ribosyl)imidazole-4-carboxamide + fumarate [RHEA:23920]
  N(6)-(1,2-dicarboxyethyl)-AMP = fumarate + AMP [RHEA:16853]

Sub-pathway: IMP from 5-formamido-1-(5-phospho-D-ribosyl)imidazole-4-carboxamide
Step 1 of 1: IMP cyclohydrolase (EC 3.5.4.10); phosphoribosylaminoimidazolecarboxamide formyltransferase (EC 2.1.2.3). Genes: ENSSBOG00000030946.1 (A0A2K6UBL3), ENSSBOG00000035246.1 (A0A2K6V2E4)
  IMP + H2O = 5-formamido-1-(5-phospho-D-ribosyl)imidazole-4-carboxamide [RHEA:18445]
  (6R)-10-formyltetrahydrofolate + 5-amino-1-(5-phospho-beta-D-ribosyl)imidazole-4-carboxamide = 5-formamido-1-(5-phospho-D-ribosyl)imidazole-4-carboxamide + (6S)-5,6,7,8-tetrahydrofolate [RHEA:22192]
  10-formyldihydrofolate + 5-amino-1-(5-phospho-beta-D-ribosyl)imidazole-4-carboxamide = 5-formamido-1-(5-phospho-D-ribosyl)imidazole-4-carboxamide + 7,8-dihydrofolate [RHEA:59144]

Sub-pathway: N(1)-(5-phospho-D-ribosyl)glycinamide from 5-phospho-alpha-D-ribose 1-diphosphate
Step 1 of 2: amidophosphoribosyltransferase (EC 2.4.2.14). Genes: ENSSBOG00000017998.1 (A0A2K6S912), ENSSBOG00000021083.1 (A0A2K6SLT8)
  5-phospho-beta-D-ribosylamine + L-glutamate + diphosphate = 5-phospho-alpha-D-ribose 1-diphosphate + L-glutamine + H2O [RHEA:14905]

Not placed at a step:
Other members. Genes: ENSSBOG00000035060.1 (A0A2K6V1B8)
